Organism: Hordeum vulgare
Source: MapMan bin assignment (PLAZA 5.0)

Genes assigned to this bin (7):
Horvu_MOREX_3H01G194700, Horvu_MOREX_7H01G709500, Horvu_MOREX_1H01G412600, Horvu_MOREX_1H01G052700, Horvu_MOREX_6H01G435700, Horvu_MOREX_5H01G241400, Horvu_MOREX_7H01G270200

MapMan bin: Protein modification > phosphorylation > protein dual-specifity phosphatase families > MAP-kinase phosphatase
Identifier: 18.4.27.1
Parent bin: Protein modification > phosphorylation > protein dual-specifity phosphatase families
